DNA replication - Ostreococcus lucimarinus
KEGG pathway olu03030
Organism: Ostreococcus lucimarinus (Eukaryotes > Plants > Green algae > Mamiellophyceae)
The steps and any description are KEGG's general ones. This genome's genes are matched to them by orthology.
Class: Genetic Information Processing > Replication and repair

A complex network of interacting proteins and enzymes is required for DNA replication. Generally, DNA replication follows a multistep enzymatic pathway. At the DNA replication fork, a DNA helicase (DnaB or MCM complex) precedes the DNA synthetic machinery and unwinds the duplex parental DNA in cooperation with the SSB or RPA. On the leading strand, replication occurs continuously in a 5 to 3 direction, whereas on the lagging strand, DNA replication occurs discontinuously by synthesis and joining of short Okazaki fragments. In prokaryotes, the leading strand replication apparatus consists of a DNA polymerase (pol III core), a sliding clamp (beta), and a clamp loader (gamma delta complex). The DNA primase (DnaG) is needed to form RNA primers. Normally, during replication of the lagging-strand DNA template, an RNA primer is removed either by an RNase H or by the 5 to 3 exonuclease activity of DNA pol I, and the DNA ligase joins the Okazaki fragments. In eukaryotes, three DNA polymerases (alpha, delta, and epsilon) have been identified. DNA primase forms a permanent complex with DNA polymerase alpha. PCNA and RFC function as a clamp and a clamp loader. FEN 1 and RNase H1 remove the RNA from the Okazaki fragments and DNA ligase I joins the DNA.

## Genes
  OSTLU_7887: predicted protein [K03470; EC 3.1.26.4]
  OSTLU_34610: predicted protein [K02335; EC 2.7.7.7]
  OSTLU_47438: predicted protein [K07466]
  OSTLU_43365: predicted protein [K07466]
  OSTLU_51766: predicted protein [K07466]
  OSTLU_41357: predicted protein [K04802]
  OSTLU_37931: predicted protein [K10742; EC 5.6.2.3, 3.1.-.-]
  OSTLU_16966: predicted protein [K10742; EC 5.6.2.3, 3.1.-.-]
  OSTLU_42373: predicted protein [K04799; EC 3.1.-.-]
  OSTLU_16988: predicted protein [K10747; EC 6.5.1.1, 6.5.1.6, 6.5.1.7]
  OSTLU_297: predicted protein [K02320; EC 2.7.7.7]
  OSTLU_5039: predicted protein [K02321]
  OSTLU_41816: predicted protein [K02684; EC 2.7.7.102]
  OSTLU_48208: predicted protein [K02684; EC 2.7.7.102]
  OSTLU_43992: predicted protein [K02685]
  OSTLU_44713: predicted protein [K02327; EC 2.7.7.7]
  OSTLU_26670: predicted protein [K02328]
  OSTLU_32665: predicted protein [K03505]
  OSTLU_150: predicted protein [K02324; EC 2.7.7.7]
  OSTLU_42820: predicted protein [K02325; EC 2.7.7.7]
  OSTLU_3761: predicted protein [K02325; EC 2.7.7.7]
  OSTLU_32755: predicted protein [K02326; EC 2.7.7.7]
  OSTLU_19031: predicted protein [K03506; EC 2.7.7.7]
  OSTLU_44312: predicted protein [K02540; EC 5.6.2.3]
  mcm3 (OSTLU_119520): replication origin activator MCM3, probable [K02541; EC 5.6.2.3]
  OSTLU_51954: predicted protein [K02212; EC 5.6.2.3]
  OSTLU_37286: predicted protein [K02209; EC 5.6.2.3]
  OSTLU_39655: predicted protein [K02542; EC 5.6.2.3]
  OSTLU_48809: predicted protein [K02210; EC 5.6.2.3]
  OSTLU_17803: predicted protein [K10739]
  OSTLU_32676: predicted protein [K10740]
  OSTLU_30204: predicted protein [K10754]
  OSTLU_35082: predicted protein [K10755]
  OSTLU_39197: predicted protein [K10755]
  rfc5 (OSTLU_119614): replication factor C subunit 5 (36kDa), probable [K10756]
  OSTLU_38748: predicted protein [K10756]
